Organism: Actinidia chinensis
Source: MapMan bin assignment (PLAZA 5.0)

Genes assigned to this bin (2):
- Actinidia25596
- Actinidia16183

MapMan bin: Lipid metabolism > fatty acid biosynthesis > citrate shuttle > MPC pyruvate carrier complex > component MPC1
Identifier: 5.1.1.5.1
Parent bin: Lipid metabolism > fatty acid biosynthesis > citrate shuttle > MPC pyruvate carrier complex
